# Chloroalkane and chloroalkene degradation - Marinobacter nanhaiticus
KEGG pathway mnk00625
Organism: Marinobacter nanhaiticus (Prokaryotes > Bacteria > other Gammaproteobacteria > Marinobacter)
Derived from the reference map by orthology, which does not show that the pathway is active here.
Only part of this genome's gene assignments is listed here.
Class: Metabolism > Xenobiotics biodegradation and metabolism

[Reactions]
- Formaldehyde => Formate. Formaldehyde + NAD+ + H2O <=> Formate + NADH + H+ (R00604, EC 1.2.1.46). Catalysed by glutathione-independent formaldehyde dehydrogenase: fdhA (RE428_24130).
- 1,2-Dichloroethane => 2-Chloroethanol. 1,2-Dichloroethane + H2O <=> 2-Chloroethanol + Hydrochloric acid (R05284, EC 3.8.1.5). Catalysed by haloalkane dehalogenase: RE428_36690.
- Chloroacetic acid => Glycolate. Chloroacetic acid + H2O <=> Glycolate + Hydrochloric acid (R05287, EC 3.8.1.2). Catalysed by 2-haloacid dehalogenase: RE428_04710, RE428_47700.
- trans-1,3-Dichloropropene => trans-3-Chloro-2-propene-1-ol. trans-1,3-Dichloropropene + H2O <=> trans-3-Chloro-2-propene-1-ol + Hydrochloric acid (R05367, EC 3.8.1.5). Catalysed by haloalkane dehalogenase: RE428_36690.
- cis-1,3-Dichloropropene => cis-3-Chloro-2-propene-1-ol. cis-1,3-Dichloropropene + H2O <=> cis-3-Chloro-2-propene-1-ol + Hydrochloric acid (R05368, EC 3.8.1.5). Catalysed by haloalkane dehalogenase: RE428_36690.
